Organism: Pseudescherichia vulneris NBRC 102420. Proteins placed by automatic annotation (unreviewed entries).

Sub-pathway: FAD from FMN
Step 1 of 1: FAD synthase (EC 2.7.7.2); riboflavin kinase (EC 2.7.1.26). Genes: ribF (EV102420_02_03420, A0A090VNS2)
  FMN + ATP + H(+) = FAD + diphosphate [RHEA:17237]
  riboflavin + ATP = FMN + ADP + H(+) [RHEA:14357]

Pathway: FAD biosynthesis (cofactor biosynthesis) in Pseudescherichia vulneris NBRC 102420.
